Organism: Candidatus Desulfobacillus denitrificans, genome GCA_017347485.1 (Betaproteobacteria); 15 of 15 orthologous groups of one pathway present.

- AccA, Acetyl-CoA carboxylase alpha subunit (COG0825; EC 6.4.1.2): DSYM_10710 (BBO20372.1, 323 aa)
  hydrogencarbonate + acetyl-CoA + ATP = malonyl-CoA + ADP + phosphate + H(+)
- AccB, Biotin carboxyl carrier protein (COG0511): DSYM_02850 (BBO19586.1, 145 aa)
- AccC, Biotin carboxylase (COG0439; EC 6.3.4.14): DSYM_02840 (BBO19585.1, 454 aa)
  N(6)-biotinyl-L-lysyl-[protein] + hydrogencarbonate + ATP = N(6)-carboxybiotinyl-L-lysyl-[protein] + ADP + phosphate + H(+)
- AccD, Acetyl-CoA carboxylase beta subunit (COG0777; EC 6.4.1.2): DSYM_10570 (BBO20358.1, 286 aa)
  hydrogencarbonate + acetyl-CoA + ATP = malonyl-CoA + ADP + phosphate + H(+)
- FabD, Malonyl CoA-acyl carrier protein transacylase (COG0331; EC 2.3.1.39): DSYM_16010 (BBO20902.1, 310 aa)
  holo-[ACP] + malonyl-CoA = malonyl-[ACP] + CoA
- FabH, 3-oxoacyl-[acyl-carrier-protein] synthase III (COG0332; EC 2.3.1.41;EC 2.3.1.180): DSYM_16020 (BBO20903.1, 319 aa)
  a fatty acyl-[ACP] + malonyl-[ACP] + H(+) = a 3-oxoacyl-[ACP] + holo-[ACP] + CO2; malonyl-[ACP] + acetyl-CoA + H(+) = 3-oxobutanoyl-[ACP] + CO2 + CoA
- FabG, 3-oxoacyl-[acyl-carrier-protein] reductase (COG1028; EC 1.1.1.100): DSYM_01600 (BBO19461.1, 288 aa), DSYM_03990 (BBO19700.1, 261 aa), DSYM_13670 (BBO20668.1, 255 aa), DSYM_13800 (BBO20681.1, 258 aa), DSYM_16000 (BBO20901.1, 246 aa), DSYM_16690 (BBO20970.1, 248 aa), DSYM_16750 (BBO20976.1, 246 aa), DSYM_16760 (BBO20977.1, 246 aa), DSYM_18500 (BBO21151.1, 256 aa), DSYM_22540 (BBO21555.1, 255 aa), DSYM_23660 (BBO21667.1, 280 aa), DSYM_23680 (BBO21669.1, 263 aa), DSYM_24730 (BBO21774.1, 268 aa), DSYM_30160 (BBO22317.1, 249 aa)
  a (3R)-hydroxyacyl-[ACP] + NADP(+) = a 3-oxoacyl-[ACP] + NADPH + H(+)
- FabA, 3-hydroxymyristoyl/3-hydroxydecanoyl-[acyl carrier protein] dehydratase (COG0764; EC 4.2.1.59): DSYM_15380 (BBO20839.1, 145 aa)
  a (3R)-hydroxyacyl-[ACP] = a (2E)-enoyl-[ACP] + H2O
- FabI, Enoyl-[acyl-carrier-protein] reductase (COG0623; EC 1.3.1.9): DSYM_17390 (BBO21040.1, 266 aa)
  a 2,3-saturated acyl-[ACP] + NAD(+) = a (2E)-enoyl-[ACP] + NADH + H(+)
- FabB, 3-oxoacyl-[acyl-carrier-protein] synthase (COG0304; EC 2.3.1.41): DSYM_15980 (BBO20899.1, 400 aa)
  a fatty acyl-[ACP] + malonyl-[ACP] + H(+) = a 3-oxoacyl-[ACP] + holo-[ACP] + CO2
- PaaJ, Acetyl-CoA acetyltransferase (COG0183; EC 2.3.1.9): DSYM_01910 (BBO19492.1, 402 aa), DSYM_10300 (BBO20331.1, 395 aa), DSYM_13790 (BBO20680.1, 392 aa), DSYM_16380 (BBO20939.1, 402 aa), DSYM_23570 (BBO21658.1, 401 aa), DSYM_23740 (BBO21675.1, 402 aa), DSYM_26130 (BBO21914.1, 428 aa), DSYM_29440 (BBO22245.1, 394 aa)
  2 acetyl-CoA = acetoacetyl-CoA + CoA
- FadB, 3-hydroxyacyl-CoA dehydrogenase (COG1250; EC 1.1.1.35): DSYM_01900 (BBO19491.1, 711 aa), DSYM_02090 (BBO19510.1, 326 aa), DSYM_13780 (BBO20679.1, 694 aa), DSYM_16490 (BBO20950.1, 668 aa), DSYM_16860 (BBO20987.1, 506 aa), DSYM_18310 (BBO21132.1, 283 aa), DSYM_23750 (BBO21676.1, 703 aa), DSYM_26110 (BBO21912.1, 641 aa)
  a (3S)-3-hydroxyacyl-CoA + NAD(+) = a 3-oxoacyl-CoA + NADH + H(+)
- CaiD, Enoyl-CoA hydratase/carnithine racemase (COG1024; EC 4.2.1.17;EC 4.2.1.149): DSYM_01900 (BBO19491.1, 711 aa), DSYM_01960 (BBO19497.1, 254 aa), DSYM_02080 (BBO19509.1, 261 aa), DSYM_05490 (BBO19850.1, 273 aa), DSYM_05880 (BBO19889.1, 258 aa), DSYM_11890 (BBO20490.1, 580 aa), DSYM_12080 (BBO20509.1, 267 aa), DSYM_13730 (BBO20674.1, 256 aa), DSYM_13780 (BBO20679.1, 694 aa), DSYM_13810 (BBO20682.1, 307 aa), DSYM_16330 (BBO20934.1, 257 aa), DSYM_16350 (BBO20936.1, 376 aa), DSYM_16490 (BBO20950.1, 668 aa), DSYM_19380 (BBO21239.1, 546 aa), DSYM_23540 (BBO21655.1, 264 aa), DSYM_23630 (BBO21664.1, 254 aa), DSYM_23650 (BBO21666.1, 272 aa), DSYM_23750 (BBO21676.1, 703 aa), DSYM_26090 (BBO21910.1, 266 aa), DSYM_26110 (BBO21912.1, 641 aa), DSYM_28480 (BBO22149.1, 261 aa), DSYM_29400 (BBO22241.1, 263 aa)
  (1) a 4-saturated-(3S)-3-hydroxyacyl-CoA = a (3E)-enoyl-CoA + H2O. (2) a (3S)-3-hydroxyacyl-CoA = a (2E)-enoyl-CoA + H2O; (R)-carnitinyl-CoA = crotonobetainyl-CoA + H2O
- CaiA, Acyl-CoA dehydrogenase (COG1960; EC 1.3.99.-): DSYM_01620 (BBO19463.1, 383 aa), DSYM_01640 (BBO19465.1, 411 aa), DSYM_01670 (BBO19468.1, 416 aa), DSYM_01760 (BBO19477.1, 124 aa), DSYM_01920 (BBO19493.1, 378 aa), DSYM_01930 (BBO19494.1, 548 aa), DSYM_02110 (BBO19512.1, 383 aa), DSYM_12180 (BBO20519.1, 597 aa), DSYM_13740 (BBO20675.1, 374 aa), DSYM_13750 (BBO20676.1, 398 aa), DSYM_13850 (BBO20686.1, 408 aa), DSYM_16420 (BBO20943.1, 377 aa), DSYM_16700 (BBO20971.1, 395 aa), DSYM_23690 (BBO21670.1, 392 aa), DSYM_26140 (BBO21915.1, 775 aa), DSYM_29430 (BBO22244.1, 376 aa), DSYM_29470 (BBO22248.1, 389 aa)
- AcpP, Acyl carrier protein (COG0236): DSYM_00120 (BBO19313.1, 81 aa), DSYM_02620 (BBO19563.1, 76 aa), DSYM_04560 (BBO19757.1, 938 aa), DSYM_15990 (BBO20900.1, 79 aa)

Pathway or system: Fatty acids biosynthesis.
